Organism: Lotus japonicus
Source: MapMan bin assignment (MapMan store resource 543)

Splicing (66):
lotjagi2g1v0008500, lotjagi6g1v0269400, lotjagi4g1v0376500, lotjagi1g1v0131700, lotjagi1g1v0548200, lotjagi6g1v0183500, lotjagi4g1v0446800, lotjagi6g1v0202800, lotjagi4g1v0451600, lotjagi2g1v0251500, lotjagi6g1v0015400, lotjagi1g1v0169500, lotjagi3g1v0302600, lotjagi1g1v0752900_lc, lotjagi6g1v0017300, lotjagi1g1v0596600, lotjagi4g1v0457500, lotjagi2g1v0315000_lc, lotjagi2g1v0459100, lotjagi3g1v0106600_lc, lotjagi2g1v0073700, lotjagi2g1v0312600, lotjagi3g1v0190900, lotjagi2g1v0084300, lotjagi1g1v0047800,
lotjagi4g1v0206100, lotjagi6g1v0265500, lotjagi3g1v0016200, lotjagi2g1v0455400, lotjagi4g1v0454900, lotjagi6g1v0036700, g9jls3, lotjagi1g1v0127000, lotjagi1g1v0635800, lotjagi3g1v0069200, lotjagi2g1v0019900, lotjagi1g1v0672300, lotjagi1g1v0547600, lotjagi5g1v0186400, lotjagi5g1v0235500, lotjagi2g1v0239900, lotjagi4g1v0153800, lotjagi2g1v0222200, lotjagi1g1v0796800, lotjagi4g1v0097200, lotjagi2g1v0407000, lotjagi4g1v0350500, lotjagi3g1v0197800, lotjagi3g1v0513600, matK,
lotjagi1g1v0415300, lotjagi3g1v0498800, lotjagi1g1v0499200, lotjagi5g1v0133600, lotjagi6g1v0272200, lotjagi2g1v0162600, lotjagi2g1v0315100, lotjagi2g1v0217900, lotjagi6g1v0036900_lc, lotjagi1g1v0115800, lotjagi3g1v0448700, lotjagi4g1v0368700, lotjagi3g1v0543600, lotjagi2g1v0100600, lotjagi2g1v0302700, lotjagi6g1v0309000

Modification (82):
- lotjagi1g1v0119400
- lotjagi1g1v0246400
- lotjagi4g1v0085700
- lotjagi3g1v0143100
- lotjagi1g1v0007800
- lotjagi1g1v0663400
- lotjagi1g1v0649800
- lotjagi3g1v0183400
- lotjagi6g1v0362300
- lotjagi1g1v0467800
- lotjagi6g1v0041700
- lotjagi3g1v0054000
- lotjagi1g1v0522400
- lotjagi1g1v0208900
- lotjagi5g1v0173400
- lotjagi1g1v0004600
- lotjagi3g1v0435400
- lotjagi1g1v0330400
- lotjagi4g1v0273900
- lotjagi2g1v0081100
- lotjagi4g1v0254900_lc
- lotjagi2g1v0284200
- lotjagi5g1v0146900
- lotjagi5g1v0306000
- lotjagi3g1v0431400
- lotjagi5g1v0352200
- lotjagi6g1v0360200
- lotjagi6g1v0320600
- lotjagi3g1v0232200
- lotjagi4g1v0029200
- lotjagi6g1v0299500
- lotjagi3g1v0180400
- lotjagi5g1v0187500
- lotjagi2g1v0104000
- lotjagi1g1v0199400
- lotjagi4g1v0289800_lc
- lotjagi1g1v0721100
- lotjagi1g1v0003800_lc
- lotjagi6g1v0003900
- lotjagi2g1v0453700
- lotjagi6g1v0254500_lc
- lotjagi1g1v0576400
- lotjagi4g1v0344400
- lotjagi2g1v0303100
- lotjagi1g1v0535600
- lotjagi2g1v0197500
- lotjagi4g1v0083400
- lotjagi1g1v0213200
- lotjagi6g1v0343700
- lotjagi4g1v0013700
- lotjagi3g1v0026200
- lotjagi4g1v0338200
- lotjagi2g1v0137300
- lotjagi1g1v0176300
- lotjagi2g1v0021400
- lotjagi1g1v0772600
- lotjagi3g1v0104100
- lotjagi6g1v0040400
- lotjagi2g1v0248400
- lotjagi1g1v0512400
- lotjagi3g1v0157000
- lotjagi3g1v0181700
- lotjagi6g1v0017500
- lotjagi6g1v0245100
- lotjagi2g1v0231500
- lotjagi4g1v0417900
- lotjagi1g1v0447800
- lotjagi1g1v0321000
- lotjagi5g1v0160200
- lotjagi2g1v0451400
- lotjagi3g1v0433900
- lotjagi1g1v0287900
- lotjagi6g1v0212600
- lotjagi4g1v0027300
- lotjagi3g1v0492700
- lotjagi2g1v0455600
- lotjagi1g1v0593100
- lotjagi1g1v0774200
- lotjagi3g1v0360300
- lotjagi3g1v0354800
- lotjagi2g1v0070000
- lotjagi5g1v0232100

Homeostasis (25):
- lotjagi5g1v0286600
- lotjagi1g1v0648200
- lotjagi2g1v0333700_lc
- lotjagi1g1v0748900_lc
- lotjagi4g1v0226700
- lotjagi2g1v0451300
- lotjagi2g1v0115400
- lotjagi4g1v0330900
- lotjagi5g1v0324900
- lotjagi1g1v0315300
- lotjagi1g1v0125400
- lotjagi1g1v0435500
- lotjagi5g1v0079400
- lotjagi5g1v0106500
- lotjagi1g1v0228900
- lotjagi2g1v0243700
- lotjagi5g1v0352700
- lotjagi5g1v0074700
- lotjagi3g1v0010500
- lotjagi1g1v0738100
- lotjagi1g1v0237600
- lotjagi6g1v0283400
- lotjagi6g1v0283500
- lotjagi6g1v0240800
- lotjagi5g1v0167000

MapMan bin: RNA processing > organelle machinery
Identifier: 16.6
Parent bin: RNA processing
Child terms with annotated genes: RNA processing > organelle machinery > pre-RNA splicing (66); RNA processing > organelle machinery > RNA modification (82); RNA processing > organelle machinery > RNA homeostasis (25)
